# RNA degradation - Halobaculum magnesiiphilum
KEGG pathway hmp03018
Organism: Halobaculum magnesiiphilum (Prokaryotes > Archaea > Methanobacteriota > Halobaculum)
Genes are placed on KEGG's reference pathway by orthology. The organism may not use every step.
Class: Genetic Information Processing > Folding, sorting and degradation

Genes
- eno (K6T50_02560): phosphopyruvate hydratase [K01689; EC 4.2.1.11]
- K6T50_12180: ribonuclease R [K12573; EC 3.1.13.1]
- K6T50_01965: ribonuclease J [K12574; EC 3.1.-.-]
- dnaK (K6T50_04585): molecular chaperone DnaK [K04043]
- K6T50_08480: TCP-1/cpn60 chaperonin family protein [K04077; EC 5.6.1.7]
- K6T50_12040: TCP-1/cpn60 chaperonin family protein [K04077; EC 5.6.1.7]
- K6T50_14055: thermosome subunit [K04077; EC 5.6.1.7]
